Phosphatidylinositol phosphate biosynthesis in Lentzea fradiae

Class: Phospholipid metabolism. Proteins placed by automatic annotation (unreviewed entries).

Member. Genes: SAMN05216553_11796 (A0A1G8ABK8)
  1,2-di-(9Z-octadecenoyl)-sn-glycero-3-cytidine-5'-diphosphate + 1D-myo-inositol 3-phosphate = 1,2-di-(9Z-octadecenoyl)-sn-glycero-3-phospho-(1D-myo-inositol-3-phosphate) + CMP + H(+) [RHEA:61216]
  a CDP-1,2-diacyl-sn-glycerol + 1D-myo-inositol 3-phosphate = a 1,2-diacyl-sn-glycero-3-phospho-(1D-myo-inositol-3-phosphate) + CMP + H(+) [RHEA:60504]
